DTDP-L-rhamnose biosynthesis in Chitinophaga ginsengisoli

Class: Carbohydrate biosynthesis. Proteins placed by automatic annotation (unreviewed entries).

Member: dTDP-4-dehydrorhamnose 3,5-epimerase (EC 5.1.3.13). Genes: CLV42_110159 (A0A2P8FZD0)
  dTDP-4-dehydro-6-deoxy-alpha-D-glucose = dTDP-4-dehydro-beta-L-rhamnose [RHEA:16969]
Member: dTDP-4-dehydrorhamnose reductase (EC 1.1.1.133). Genes: CLV42_110160 (A0A2P8FZ58), CLV42_105162 (A0A2P8GA04)
  dTDP-beta-L-rhamnose + NADP(+) = dTDP-4-dehydro-beta-L-rhamnose + NADPH + H(+) [RHEA:21796]
